Thiamine metabolism - Gloeocapsa sp. PCC 7428
KEGG pathway glp00730
Organism: Gloeocapsa sp. PCC 7428 (Prokaryotes > Bacteria > Cyanobacteriota > Gloeocapsa)
Derived from the reference map by orthology, which does not show that the pathway is active here.
Class: Metabolism > Metabolism of cofactors and vitamins

## Thiamine biosynthesis, prokaryotes, AIR (+ DXP/tyrosine) => TMP/TPP (module M00127, partly present)
(1) Sulfur-carrier protein => Adenylyl-[sulfur-carrier protein]. Reaction R07459. No gene is listed for this step.
(2) Adenylyl-[sulfur-carrier protein] => Thiocarboxy-[sulfur-carrier protein]. Reaction R07461. No gene is listed for this step.
(3) New starting compound: L-Tyrosine => Iminoglycine. Reaction R10246. No gene is listed for this step.
(4) 1-Deoxy-D-xylulose 5-phosphate + Iminoglycine + Thiocarboxy-[sulfur-carrier protein] => 2-[(2R,5Z)-2-Carboxy-4-methylthiazol-5(2H)-ylidene]ethyl phosphate. 1-Deoxy-D-xylulose 5-phosphate + Iminoglycine + Thiocarboxy-[sulfur-carrier protein] <=> 2-[(2R,5Z)-2-Carboxy-4-methylthiazol-5(2H)-ylidene]ethyl phosphate + Sulfur-carrier protein + 2 H2O (R10247, EC 2.8.1.10). Catalysed by thiazole synthase: glycine oxidase (Glo7428_2193).
(5) 2-[(2R,5Z)-2-Carboxy-4-methylthiazol-5(2H)-ylidene]ethyl phosphate => 2-(2-Carboxy-4-methylthiazol-5-yl)ethyl phosphate. Reaction R09977. No gene is listed for this step.
(6) New starting compound: Aminoimidazole ribotide => 4-Amino-2-methyl-5-(phosphooxymethyl)pyrimidine. Aminoimidazole ribotide + S-Adenosyl-L-methionine <=> 4-Amino-2-methyl-5-(phosphooxymethyl)pyrimidine + 5'-Deoxyadenosine + L-Methionine + Formate + CO (R03472, EC 4.1.99.17). Catalysed by phosphomethylpyrimidine synthase: Glo7428_0266.
(7) 4-Amino-2-methyl-5-(phosphooxymethyl)pyrimidine => 4-Amino-5-hydroxymethyl-2-methylpyrimidine diphosphate. ATP + 4-Amino-2-methyl-5-(phosphooxymethyl)pyrimidine <=> ADP + 4-Amino-5-hydroxymethyl-2-methylpyrimidine diphosphate (R04509, EC 2.7.4.7). Catalysed by hydroxymethylpyrimidine/phosphomethylpyrimidine kinase: Glo7428_3134.
(8) 4-Amino-5-hydroxymethyl-2-methylpyrimidine diphosphate + 2-(2-Carboxy-4-methylthiazol-5-yl)ethyl phosphate => Thiamin monophosphate. 4-Amino-5-hydroxymethyl-2-methylpyrimidine diphosphate + 2-(2-Carboxy-4-methylthiazol-5-yl)ethyl phosphate <=> Thiamin monophosphate + Diphosphate + CO2 (R10712, EC 2.5.1.3). Catalysed by thiamine-phosphate pyrophosphorylase: Glo7428_0769.
(9) Thiamin monophosphate => Thiamin diphosphate. ATP + Thiamin monophosphate <=> ADP + Thiamin diphosphate (R00617, EC 2.7.4.16). Catalysed by thiamine-monophosphate kinase: Glo7428_3591.

## Thiamine salvage pathway, HMP/HET => TMP (module M00899, partly present)
(1) 5-(2-Hydroxyethyl)-4-methylthiazole => 4-Methyl-5-(2-phosphooxyethyl)thiazole. Reaction R04448. No gene is listed for this step.
(2) New starting compound: 4-Amino-5-hydroxymethyl-2-methylpyrimidine => 4-Amino-2-methyl-5-(phosphooxymethyl)pyrimidine. ATP + 4-Amino-5-hydroxymethyl-2-methylpyrimidine <=> ADP + 4-Amino-2-methyl-5-(phosphooxymethyl)pyrimidine (R03471, EC 2.7.1.49). Catalysed by hydroxymethylpyrimidine/phosphomethylpyrimidine kinase: Glo7428_3134.
(3) 4-Amino-2-methyl-5-(phosphooxymethyl)pyrimidine => 4-Amino-5-hydroxymethyl-2-methylpyrimidine diphosphate. Reaction R04509 (Glo7428_3134), as in step 7 of module M00127.
(4) 4-Amino-5-hydroxymethyl-2-methylpyrimidine diphosphate + 4-Methyl-5-(2-phosphooxyethyl)thiazole => Thiamin monophosphate. 4-Amino-5-hydroxymethyl-2-methylpyrimidine diphosphate + 4-Methyl-5-(2-phosphooxyethyl)thiazole <=> Diphosphate + Thiamin monophosphate (R03223, EC 2.5.1.3). Catalysed by thiamine-phosphate pyrophosphorylase: Glo7428_0769.

## Further reactions
* Thiamin monophosphate => Thiamine. Thiamin monophosphate + H2O <=> Thiamine + Orthophosphate (R02135, EC 3.1.3.1, 3.1.3.100). Catalysed by alkaline phosphatase: Glo7428_0424; ribosome biogenesis GTPase / thiamine phosphate phosphatase: Glo7428_0343.
* Thiamin diphosphate => Thiamin monophosphate. Thiamin diphosphate + H2O <=> Thiamin monophosphate + Orthophosphate (R00615, EC 3.6.1.-). Catalysed by ribosome biogenesis GTPase / thiamine phosphate phosphatase: Glo7428_0343.
* Thiamin diphosphate => Thiamin triphosphate. Thiamin diphosphate + ADP <=> Thiamin triphosphate + AMP (R11319, EC 2.7.4.3). Catalysed by adenylate kinase: Glo7428_0969.
* Thiamine => 4-Amino-5-hydroxymethyl-2-methylpyrimidine + 5-(2-Hydroxyethyl)-4-methylthiazole. Thiamine + H2O <=> 4-Amino-5-hydroxymethyl-2-methylpyrimidine + 5-(2-Hydroxyethyl)-4-methylthiazole + H+ (R02133, EC 3.5.99.2). Catalysed by thiaminase (transcriptional activator TenA): Glo7428_1010.
* 4-Amino-5-aminomethyl-2-methylpyrimidine => 4-Amino-5-hydroxymethyl-2-methylpyrimidine. 4-Amino-5-aminomethyl-2-methylpyrimidine + H2O <=> 4-Amino-5-hydroxymethyl-2-methylpyrimidine + Ammonia (R09993, EC 3.5.99.2). Catalysed by thiaminase (transcriptional activator TenA): Glo7428_1010.
* D-Glyceraldehyde 3-phosphate + Pyruvate => 1-Deoxy-D-xylulose 5-phosphate. Pyruvate + D-Glyceraldehyde 3-phosphate <=> 1-Deoxy-D-xylulose 5-phosphate + CO2 (R05636, EC 2.2.1.7). Catalysed by 1-deoxy-D-xylulose-5-phosphate synthase: Glo7428_0884.
* [Enzyme]-cysteine + L-Cysteine => [Enzyme]-S-sulfanylcysteine. [Enzyme]-cysteine + L-Cysteine <=> [Enzyme]-S-sulfanylcysteine + L-Alanine (R07460, EC 2.8.1.7). Catalysed by cysteine desulfurase: Glo7428_1343, Glo7428_4349, Glo7428_4707.
